One subsystem of 16bestgem Fucus serratus MALE, a genome-scale metabolic model of Fucus serratus: 3 reactions and 32 genes.

1. Isopentenyl-diphosphate delta3-delta2-isomerase
   3-methylbut-3-en-1-yl diphosphate <=> prenyl diphosphate  (cytosol)
   Genes: (F_serratus_M_contig46_13913_1) or (F_serratus_M_contig607_16778_1) or (F_serratus_M_contig80_19392_1 and F_serratus_M_contig734_18571_1)

2. prenyltransferase
   prenyl diphosphate + 3-methylbut-3-en-1-yl diphosphate => geranyl diphosphate + diphosphate  (cytosol)
   Genes: (F_serratus_M_contig527_15311_1) or (F_serratus_M_contig275_8838_1) or (F_serratus_M_contig1689_4431_1 and F_serratus_M_contig1689_4432_1) or (F_serratus_M_contig1980_5829_1) or (F_serratus_M_contig215_6668_1) or (F_serratus_M_contig531_15384_1) or (F_serratus_M_contig1625_4138_1) or (F_serratus_M_contig707_18274_1) or (F_serratus_M_contig1588_3917_1) or (F_serratus_M_contig1105_982_1) or (F_serratus_M_contig438_13404_1) or (F_serratus_M_contig1389_2795_1) or (F_serratus_M_contig66_17568_1) or (F_serratus_M_contig1346_2576_1 and F_serratus_M_contig104_423_1) or (F_serratus_M_contig230_7245_1) or (F_serratus_M_contig385_12086_1) or (F_serratus_M_contig46_13913_1) or (F_serratus_M_contig292_9450_1) or (F_serratus_M_contig230_7245_1 and F_serratus_M_contig66_17568_1) or (F_serratus_M_contig848_19871_1) or (F_serratus_M_contig1247_1869_1) or (F_serratus_M_contig790_19187_1) or (F_serratus_M_contig1407_2929_1) or (F_serratus_M_contig3075_9932_1) or (F_serratus_M_contig35_11197_1) or (F_serratus_M_contig185_5227_1) or (F_serratus_M_contig95_20846_1) or (F_serratus_M_contig20_5992_1)

3. geranyltranstransferase
   geranyl diphosphate + 3-methylbut-3-en-1-yl diphosphate => (2E,6E)-farnesyl diphosphate + diphosphate  (cytosol)
   Genes: (F_serratus_M_contig275_8838_1) or (F_serratus_M_contig531_15384_1) or (F_serratus_M_contig1105_982_1) or (F_serratus_M_contig1625_4138_1) or (F_serratus_M_contig1247_1869_1)

Subsystem: bisabolene biosynthesis (engineered)